EMBL GEMs Kangiella geojedonensis YCS 5: Tyrosine metabolism
Organism: Kangiella geojedonensis YCS 5
5 reactions and 3 genes.
The model file names no subsystems; reactions are grouped by the subsystem or pathway that their identifiers have in BiGG, VMH, KEGG or MetaCyc, so a group may be only a fragment of its pathway.

1. 4 Hydroxyphenylpyruvateoxygen oxidoreductase (34HPPOR), EC 1.13.11.27
   3-(4-Hydroxyphenyl)pyruvate + O2 → CO2 + Homogentisate  (cytosol)
   Genes: WP_046561022.1

2. Homogentisateoxygen 1 2 oxidoreductase  decyclizing (HGNTOR), EC 1.13.11.5
   O2 + Homogentisate → H+ + 4 Maleylacetoacetate  (cytosol)

3. Maleylacetoacetate isomerase (MACACI), EC 5.2.1.2
   4 Maleylacetoacetate → 4 Fumarylacetoacetate  (cytosol)
   Genes: WP_046561025.1

4. Fumarylacetoacetase (FUMAC), EC 3.7.1.2
   H2O + 4 Fumarylacetoacetate → Acetoacetate + Fumarate + H+  (cytosol)

5. 2-hydroxyhepta-2,4-diene-1,7-dioate isomerase (HHDDI)
   2-Hydroxyhepta-2-4-dienedioate ⇌ 2-Oxohept-3-ene-1,7-dioate  (cytosol)
   Genes: WP_046562422.1

Genes: WP_046561022.1, WP_046562422.1, WP_046561025.1